Protein biosynthesis > ribosome biogenesis > large ribosomal subunit (LSU) > LSU proteome > component RPL13a
Actinidia chinensis, MapMan bin assignment (PLAZA 5.0)

Identifier: 17.1.2.1.14
Parent bin: Protein biosynthesis > ribosome biogenesis > large ribosomal subunit (LSU) > LSU proteome

Genes assigned to this bin (5):
- Actinidia37596
- Actinidia35868
- Actinidia37009
- Actinidia09480
- Actinidia33193
